MapMan bin: Protein biosynthesis > organelle machinery > plastidial ribosome > plastidial ribosome-associated proteins > ribosome biogenesis factor (RsgA)
Species: Lolium perenne
Database: MapMan bin assignment (PLAZA 5.0)
Identifier: 17.7.2.3.4
Parent bin: Protein biosynthesis > organelle machinery > plastidial ribosome > plastidial ribosome-associated proteins

Genes assigned to this bin (1):
- V3.Lp_chr2_0G14548
